Proline biosynthesis in Candidatus Methanomassiliicoccus intestinalis Issoire-Mx1

Genome GCF_000404225.1 (Thermoplasmatota); 3 of 4 orthologous groups present.

- ProB, Glutamate 5-kinase (COG0263; EC 2.7.2.11): H729_RS01725 (WP_020448275.1, 373 aa)
  L-glutamate + ATP = L-glutamyl 5-phosphate + ADP
- ProA, Gamma-glutamyl phosphate reductase (COG0014; EC 1.2.1.41): H729_RS01730 (WP_020448276.1, 429 aa)
  L-glutamate 5-semialdehyde + phosphate + NADP(+) = L-glutamyl 5-phosphate + NADPH + H(+)
- ProC, Pyrroline-5-carboxylate reductase (COG0345; EC 1.5.1.2): H729_RS00935 (WP_020448125.1, 269 aa), H729_RS03425 (WP_020448608.1, 243 aa)
  (1) L-proline + NAD(+) = (S)-1-pyrroline-5-carboxylate + NADH + 2 H(+). (2) L-proline + NADP(+) = (S)-1-pyrroline-5-carboxylate + NADPH + 2 H(+)
Not found in this genome: OCDMu (COG2423)
